Nucleotide salvage pathway in Alistipes timonensis ERR2221390
Subsystem of AGORA2 Alistipes timonensis ERR2221390, a genome-scale metabolic model of Alistipes timonensis ERR2221390, version 2.01. It holds 3 reactions and 2 genes.

1. Guanine Phosphoribosyltransferase (GUAPRT), EC 2.4.2.22, 2.4.2.7, 2.4.2.8
   Guanine + 5-Phospho-alpha-D-ribose 1-diphosphate -> GMP + Diphosphate  (cytosol)
   Genes: ERR2221390.contigs.RAST.CDS.470

2. Hypoxanthine Phosphoribosyltransferase (Hypoxanthine) (HXPRT), EC 2.4.2.8
   Hypoxanthine + 5-Phospho-alpha-D-ribose 1-diphosphate -> IMP + Diphosphate  (cytosol)
   Genes: ERR2221390.contigs.RAST.CDS.470

3. uracil phosphoribosyltransferase (UPPRT), EC 2.4.2.9
   5-Phospho-alpha-D-ribose 1-diphosphate + uracil -> Diphosphate + UMP  (cytosol)
   Genes: ERR2221390.contigs.RAST.CDS.2468 and unknown gene